Organism: Mus musculus (translated from human by orthology)
Modification: phosphorylation
Evidence: text mining, prediction, high-throughput screens or automatic expansion of pathway diagrams; not curated as such by hand; the effect may be indirect

Proteins and sites reported downstream:
Pkm: Thr365 [REACH, RLIMS-P, Sparser; PMID 26258887]

Upstream protein: Parp14
Protein name: Protein mono-ADP-ribosyltransferase PARP14